glycolysis > unclear/dually targeted > phosphoglycerate mutase;glycolysis > plastid branch > phosphoglycerate mutase;glycolysis > cytosolic branch > phosphoglycerate mutase
Chlamydomonas reinhardtii, MapMan bin assignment (MapMan 3, JGI v5.5)

Parent bin: glycolysis > unclear/dually targeted > phosphoglycerate mutase;glycolysis > plastid branch > phosphoglycerate mutase;glycolysis > cytosolic branch

Genes assigned to this bin (1):
- CHLRE_03g166950v5 (uncharacterized protein)
